Organism: Pseudomonas helleri. Proteins placed by automatic annotation (unreviewed entries).

Other members. Genes: arnT (GHO30_06870, A0A6I1WJU7), arnT (GHO30_21115, A0A7X1YB19)

Pathway: 4-amino-4-deoxy-beta-L-arabinose-lipid A biosynthesis (lipopolysaccharide metabolism) in Pseudomonas helleri.
